One subsystem of Path2Models BMID000000140528, a genome-scale metabolic model of Drosophila erecta: 1 reaction and 6 genes.
The model assigns no subsystems; reactions are grouped by the KEGG pathway of their KEGG reaction, so a group may be only a fragment of its pathway. Arrows are two-way because the pipeline did not curate directions.

- linoleate + 1-acylglycerophosphocholine ⇌ a 1,2-diacyl-sn-glycero-3-phosphocholine + H2O in the intracellular. Phosphatidylcholine 2-acylhydrolase (EC 3.1.1.4), encoded by LOC6554873 or iPLA2-VIA or GXIVsPLA2 or LOC6551099 or GIIIspla2 or sPLA2.

Genes: LOC6554873, iPLA2-VIA, GXIVsPLA2, LOC6551099, GIIIspla2, sPLA2

Subsystem: Linoleic acid metabolism